Organism: Marihabitans asiaticum. Proteins placed by automatic annotation (unreviewed entries).

Sub-pathway: heme O from protoheme
Step 1 of 1: heme o synthase (EC 2.5.1.141). Genes: ctaB (FB557_2201, A0A560WB03)
  heme b + (2E,6E)-farnesyl diphosphate + H2O = Fe(II)-heme o + diphosphate [RHEA:28070]

Pathway: heme O biosynthesis (porphyrin-containing compound metabolism) in Marihabitans asiaticum.
